A KEGG organism pathway
Organism: Yersinia ruckeri YRB (Prokaryotes > Bacteria > Enterobacteria > Yersinia)
Genes are placed on KEGG's reference pathway by orthology. The organism may not use every step.

Reaction sequence 1
(1) D-Erythrose 4-phosphate <=> 4-Phospho-D-erythronate. D-Erythrose 4-phosphate + NAD+ + H2O <=> 4-Phospho-D-erythronate + NADH + H+ (R01825, EC 1.2.1.72). Catalysed by D-erythrose 4-phosphate dehydrogenase: epd (BD65_1292).
(2) 4-Phospho-D-erythronate <=> 2-Oxo-3-hydroxy-4-phosphobutanoate. 4-Phospho-D-erythronate + NAD+ <=> 2-Oxo-3-hydroxy-4-phosphobutanoate + NADH + H+ (R04210, EC 1.1.1.290). Catalysed by erythronate-4-phosphate dehydrogenase: pdxB (BD65_879).
(3) 2-Oxo-3-hydroxy-4-phosphobutanoate <=> O-Phospho-4-hydroxy-L-threonine. O-Phospho-4-hydroxy-L-threonine + 2-Oxoglutarate <=> 2-Oxo-3-hydroxy-4-phosphobutanoate + L-Glutamate (R05085, EC 2.6.1.52). Catalysed by phosphoserine aminotransferase: serC (BD65_3241).
(4) O-Phospho-4-hydroxy-L-threonine => 2-Amino-3-oxo-4-phosphonooxybutyrate. O-Phospho-4-hydroxy-L-threonine + NAD+ <=> 2-Amino-3-oxo-4-phosphonooxybutyrate + NADH + H+ (R05681, EC 1.1.1.262). Catalysed by 4-hydroxythreonine-4-phosphate dehydrogenase: pdxA (BD65_2523).
(5) 2-Amino-3-oxo-4-phosphonooxybutyrate => 3-Amino-2-oxopropyl phosphate. 2-Amino-3-oxo-4-phosphonooxybutyrate <=> 3-Amino-2-oxopropyl phosphate + CO2 (R07406, EC 1.1.1.262). Catalysed by 4-hydroxythreonine-4-phosphate dehydrogenase: pdxA.
(6) 3-Amino-2-oxopropyl phosphate => Pyridoxine phosphate. 3-Amino-2-oxopropyl phosphate + 1-Deoxy-D-xylulose 5-phosphate <=> Pyridoxine phosphate + Orthophosphate + 2 H2O (R05838, EC 2.6.99.2). Catalysed by pyridoxine 5-phosphate synthase: pdxJ (BD65_1079).
(7) Pyridoxine phosphate => Pyridoxal phosphate. Pyridoxine phosphate + Oxygen <=> Hydrogen peroxide + Pyridoxal phosphate (R00278, EC 1.4.3.5). Catalysed by pyridoxamine 5'-phosphate oxidase: pdxH (BD65_426).

Further reactions
- O-Phospho-4-hydroxy-L-threonine => 4-Hydroxy-L-threonine. O-Phospho-4-hydroxy-L-threonine + H2O <=> 4-Hydroxy-L-threonine + Orthophosphate (R05086, EC 4.2.3.1). Catalysed by threonine synthase: thrC (BD65_2494).
- Pyridoxal => Pyridoxal phosphate. ATP + Pyridoxal <=> ADP + Pyridoxal phosphate (R00174, EC 2.7.1.35). Catalysed by pyridoxine kinase: BD65_424.
- Pyridoxine <=> Pyridoxal. Pyridoxine + Oxygen <=> Pyridoxal + Hydrogen peroxide (R01711, EC 1.4.3.5). Catalysed by pyridoxamine 5'-phosphate oxidase: pdxH.
- Pyridoxine => Pyridoxine phosphate. ATP + Pyridoxine <=> ADP + Pyridoxine phosphate (R01909, EC 2.7.1.35). Catalysed by pyridoxine kinase: BD65_424.
- Pyridoxamine phosphate => Pyridoxal phosphate. Pyridoxamine phosphate + H2O + Oxygen <=> Pyridoxal phosphate + Ammonia + Hydrogen peroxide (R00277, EC 1.4.3.5). Catalysed by pyridoxamine 5'-phosphate oxidase: pdxH.
- Pyridoxamine <=> Pyridoxal. Pyridoxamine + H2O + Oxygen <=> Pyridoxal + Ammonia + Hydrogen peroxide (R01710, EC 1.4.3.5). Catalysed by pyridoxamine 5'-phosphate oxidase: pdxH.
- Pyridoxamine => Pyridoxamine phosphate. ATP + Pyridoxamine <=> ADP + Pyridoxamine phosphate (R02493, EC 2.7.1.35). Catalysed by pyridoxine kinase: BD65_424.

Name of this pathway: Vitamin B6 metabolism - Yersinia ruckeri YRB
KEGG pathway yru00750
Class: Metabolism > Metabolism of cofactors and vitamins

Modules complete in this genome
- Pyridoxal phosphate biosynthesis, erythrose-4P => pyridoxal-P (M00124)
